ADP-L-glycero-beta-D-manno-heptose biosynthesis in Intrasporangium chromatireducens Q5-1

Class: Nucleotide-sugar biosynthesis. Proteins placed by automatic annotation (unreviewed entries).

Sub-pathway: ADP-L-glycero-beta-D-manno-heptose from D-glycero-beta-D-manno-heptose 7-phosphate
Step 3 of 4: D-glycero-beta-D-manno-heptose 1-phosphate adenylyltransferase (EC 2.7.7.70); D-glycero-beta-D-manno-heptose-7-phosphate kinase (EC 2.7.1.167). Genes: hldE (N864_09975, W9GFE9)
  D-glycero-beta-D-manno-heptose 1-phosphate + ATP + H(+) = ADP-D-glycero-beta-D-manno-heptose + diphosphate [RHEA:27465]
  D-glycero-beta-D-manno-heptose 7-phosphate + ATP = D-glycero-beta-D-manno-heptose 1,7-bisphosphate + ADP + H(+) [RHEA:27473]
